3-deoxy-D-manno-octulosonate biosynthesis in Alkalispirillum mobile

Class: Carbohydrate biosynthesis. Proteins placed by automatic annotation (unreviewed entries).

Sub-pathway: 3-deoxy-D-manno-octulosonate from D-ribulose 5-phosphate
Step 2 of 3: 3-deoxy-8-phosphooctulonate synthase (EC 2.5.1.55). Genes: kdsA (DFR31_0609, A0A498C5W2)
  D-arabinose 5-phosphate + phosphoenolpyruvate + H2O = 3-deoxy-alpha-D-manno-2-octulosonate-8-phosphate + phosphate [RHEA:14053]
